Pathway: Alanine, aspartate and glutamate metabolism - Paracoccus versutus
KEGG pathway pver00250
Organism: Paracoccus versutus (Prokaryotes > Bacteria > Alphaproteobacteria > Paracoccus)
The steps and any description are KEGG's general ones. This genome's genes are matched to them by orthology.
Class: Metabolism > Amino acid metabolism

GABA (gamma-Aminobutyrate) shunt (module M00027, partly present)
(1) L-Glutamate => 4-Aminobutanoate. Reaction R00261. No gene is listed for this step.
(2) 4-Aminobutanoate <=> Succinate semialdehyde. 4-Aminobutanoate + 2-Oxoglutarate <=> Succinate semialdehyde + L-Glutamate (R01648, EC 2.6.1.19). Catalysed by 4-aminobutyrate aminotransferase: E3U25_17645.
(3) Succinate semialdehyde => Succinate. Succinate semialdehyde + NAD+ + H2O <=> Succinate + NADH + H+ (R00713, EC 1.2.1.16). Catalysed by succinate-semialdehyde dehydrogenase / glutarate-semialdehyde dehydrogenase: E3U25_00705, E3U25_05605, E3U25_08225, E3U25_15205, E3U25_17010. Alternatively: Succinate semialdehyde + NADP+ + H2O <=> Succinate + NADPH + H+ (R00714, EC 1.2.1.16, 1.2.1.79). Catalysed by succinate-semialdehyde dehydrogenase / glutarate-semialdehyde dehydrogenase: E3U25_00705, E3U25_05605, E3U25_08225, E3U25_15205, E3U25_17010.

Further reactions
* L-Glutamate <=> Ammonia + 2-Oxoglutarate. L-Glutamate + NAD+ + H2O <=> 2-Oxoglutarate + Ammonia + NADH + H+ (R00243, EC 1.4.1.3). Catalysed by glutamate dehydrogenase (NAD(P)+): E3U25_13265.
* L-Glutamate <=> Ammonia + 2-Oxoglutarate. L-Glutamate + NADP+ + H2O <=> 2-Oxoglutarate + Ammonia + NADPH + H+ (R00248, EC 1.4.1.13, 1.4.1.3, 1.4.1.4). Catalysed by glutamate dehydrogenase (NAD(P)+): E3U25_13265; glutamate dehydrogenase (NADP+): E3U25_03470; glutamate synthase (NADPH) large chain: gltB (E3U25_21795); glutamate synthase (NADPH) small chain: E3U25_21805.
* L-Glutamine + 2-Oxoglutarate => L-Glutamate. 2 L-Glutamate + NADP+ <=> L-Glutamine + 2-Oxoglutarate + NADPH + H+ (R00114, EC 1.4.1.13). Catalysed by glutamate synthase (NADPH) large chain: gltB; glutamate synthase (NADPH) small chain: E3U25_21805.
* L-Glutamate => L-Glutamine. ATP + L-Glutamate + Ammonia <=> ADP + Orthophosphate + L-Glutamine (R00253, EC 6.3.1.2). Catalysed by glutamine synthetase: E3U25_00100, E3U25_09090, glnA (E3U25_09775), E3U25_11360, E3U25_14055, glnT (E3U25_19545).
* L-Glutamine => Ammonia + L-Glutamate. L-Glutamine + H2O <=> L-Glutamate + Ammonia (R00256, EC 3.5.1.2, 6.3.5.5). Catalysed by carbamoyl-phosphate synthase large subunit: carB (E3U25_04490); carbamoyl-phosphate synthase small subunit: E3U25_23235; phosphoribosylformylglycinamidine synthase subunit PurQ / glutaminase: purQ (E3U25_10775).
* L-Glutamine => Carbamoyl phosphate. 2 ATP + L-Glutamine + HCO3- + H2O <=> 2 ADP + Orthophosphate + L-Glutamate + Carbamoyl phosphate (R00575, EC 6.3.5.5). Catalysed by carbamoyl-phosphate synthase large subunit: carB; carbamoyl-phosphate synthase small subunit: E3U25_23235.
* L-Glutamine => D-Glucosamine 6-phosphate. L-Glutamine + D-Fructose 6-phosphate <=> L-Glutamate + D-Glucosamine 6-phosphate (R00768, EC 2.6.1.16). Catalysed by glutamine---fructose-6-phosphate transaminase (isomerizing): E3U25_21745, glmS (E3U25_22505).
* L-Glutamine => 5-Phosphoribosylamine. 5-Phosphoribosylamine + Diphosphate + L-Glutamate <=> L-Glutamine + 5-Phospho-alpha-D-ribose 1-diphosphate + H2O (R01072, EC 2.4.2.14). Catalysed by amidophosphoribosyltransferase: E3U25_06290.
* (S)-1-Pyrroline-5-carboxylate <=> L-Glutamate. (S)-1-Pyrroline-5-carboxylate + NAD+ + 2 H2O <=> L-Glutamate + NADH + H+ (R00707, EC 1.2.1.88). Catalysed by RHH-type transcriptional regulator, proline utilization regulon repressor / proline dehydrogenase / delta 1-pyrroline-5-carboxylate dehydrogenase: putA (E3U25_13260).
* (S)-1-Pyrroline-5-carboxylate <=> L-Glutamate. (S)-1-Pyrroline-5-carboxylate + NADP+ + 2 H2O <=> L-Glutamate + NADPH + H+ (R00708, EC 1.2.1.88). Catalysed by RHH-type transcriptional regulator, proline utilization regulon repressor / proline dehydrogenase / delta 1-pyrroline-5-carboxylate dehydrogenase: putA.
* Pyruvate => L-Alanine. L-Alanine + NAD+ + H2O <=> Pyruvate + Ammonia + NADH + H+ (R00396, EC 1.4.1.1). Catalysed by alanine dehydrogenase: ald (E3U25_13875).
* L-Alanine => Pyruvate. L-Alanine + Glyoxylate <=> Pyruvate + Glycine (R00369, EC 2.6.1.44). Catalysed by alanine-glyoxylate transaminase / serine-glyoxylate transaminase / serine-pyruvate transaminase: E3U25_05160, E3U25_16735.
* L-Aspartate <=> Oxaloacetate. L-Aspartate + 2-Oxoglutarate <=> Oxaloacetate + L-Glutamate (R00355, EC 2.6.1.1). Catalysed by aspartate aminotransferase: E3U25_02880, E3U25_10440; aspartate aminotransferase: E3U25_22625.
* L-Aspartate => Oxaloacetate. L-Aspartate + H2O + Oxygen <=> Oxaloacetate + Ammonia + Hydrogen peroxide (R00357, EC 1.4.3.16). Catalysed by L-aspartate oxidase: E3U25_08315.
* L-Asparagine => L-Aspartate. L-Asparagine + H2O <=> L-Aspartate + Ammonia (R00485, EC 3.5.1.1). Catalysed by L-asparaginase: E3U25_03285, E3U25_07740.
* L-Aspartate => Fumarate. L-Aspartate <=> Fumarate + Ammonia (R00490, EC 4.3.1.1). Catalysed by aspartate ammonia-lyase: aspA (E3U25_10445).
* L-Aspartate => N6-(1,2-Dicarboxyethyl)-AMP. GTP + IMP + L-Aspartate <=> GDP + Orthophosphate + N6-(1,2-Dicarboxyethyl)-AMP (R01135, EC 6.3.4.4). Catalysed by adenylosuccinate synthase: E3U25_22570.
* N6-(1,2-Dicarboxyethyl)-AMP => Fumarate. N6-(1,2-Dicarboxyethyl)-AMP <=> Fumarate + AMP (R01083, EC 4.3.2.2). Catalysed by adenylosuccinate lyase: E3U25_09785.
* L-Aspartate => N-Carbamoyl-L-aspartate. Carbamoyl phosphate + L-Aspartate <=> Orthophosphate + N-Carbamoyl-L-aspartate (R01397, EC 2.1.3.2). Catalysed by aspartate carbamoyltransferase catalytic subunit: E3U25_21330.
* L-Aspartate => N-(L-Arginino)succinate. ATP + L-Citrulline + L-Aspartate <=> AMP + Diphosphate + N-(L-Arginino)succinate (R01954, EC 6.3.4.5). Catalysed by argininosuccinate synthase: E3U25_21850.
* N-(L-Arginino)succinate => Fumarate. N-(L-Arginino)succinate <=> Fumarate + L-Arginine (R01086, EC 4.3.2.1). Catalysed by argininosuccinate lyase: argH (E3U25_11735).
